Protein biosynthesis > ribosome biogenesis > large ribosomal subunit (LSU) > LSU proteome > component RPL34
Ceratophyllum demersum, MapMan bin assignment (PLAZA 5.0)

Identifier: 17.1.2.1.34
Parent bin: Protein biosynthesis > ribosome biogenesis > large ribosomal subunit (LSU) > LSU proteome

Genes assigned to this bin (4):
CDE09G0947, CDE04G1169, CDE02G0211, CDE07G0616
